alpha-Linolenic acid metabolism - Stackebrandtia nassauensis
KEGG pathway sna00592
Organism: Stackebrandtia nassauensis (Prokaryotes > Bacteria > Actinomycetota > Stackebrandtia)
Projected from a reference pathway through KEGG orthologs, so not all of it need apply to this organism.
Class: Metabolism > Lipid metabolism

Reactions
- 3-Oxo-OPC8-CoA => OPC6-CoA. OPC6-CoA + Acetyl-CoA <=> CoA + 3-Oxo-OPC8-CoA (R07891, EC 2.3.1.16). Catalysed by acetyl-CoA acyltransferase: Snas_2379.
- 3-Oxo-OPC6-CoA => OPC4-CoA. OPC4-CoA + Acetyl-CoA <=> CoA + 3-Oxo-OPC6-CoA (R07895, EC 2.3.1.16). Catalysed by acetyl-CoA acyltransferase: Snas_2379.
- 3-Oxo-OPC4-CoA => (+)-7-Isojasmonic acid CoA. (+)-7-Isojasmonic acid CoA + Acetyl-CoA <=> CoA + 3-Oxo-OPC4-CoA (R07899, EC 2.3.1.16). Catalysed by acetyl-CoA acyltransferase: Snas_2379.
